seleno-amino acid biosynthesis (plants)

Organism: Zea mays P39
Source: MaizeGDB_E2P2_P39 E2P2 pathway table (computationally predicted pathway/genome database)

Identifier: PWY-6936
Synonyms: Se-amino acid biosynthesis; L-selenocysteine and L-selenomethionine biosynthesis
Pathway class: Other Amino Acid Biosynthesis
Evidence in the reference record: computational

Summary (from the reference record of this pathway):
General Background Selenium is an essential micronutrient for animals and humans but has not yet been proven to be an essential micronutrient for land plants [PMID 11683552, 16307305]. There is evidence, however, of Chlamydomonas proteins that contains a selenocysteine residue suggesting that algal species might also require Se0 [PMID 17105189, 12110581]. The health requirement of Se0 for humans and animals can be met by crops and forage plants that contain selenocompounds. Helianthus annuus among the oilseed crops was shown to be a good source for this micronutrient [PMID 15012198]. In addition, there is evidence that certain seleno-compounds, including selenomethionine, have anti-carcinogenic properties [PMID 14748935]. Despite its importance as a micronutrient, higher concentrations of Se0 are toxic to humans, other animals, and plants largely because transporters and enzymes involved in sulfur and sulfo-compound metabolism can often erroneously substitute Se0 for sulfur and can misincorporate seleno-amino acids into proteins [PMID 21913064, 12753978, 16661781]. In general, plants take up both selenate and selenite from soil. A series of reduction steps converts selenate to selenide / hydrogen selenide and this is assimilated into the seleno-amino acids selenocysteine and selenomethionine [PMID 19309459]. In Se accumulator plants, these seleno-amino acids may be modified to create organic seleno-compounds for storage. Seasonal weeds like Silene gallica and Avena sterilis ludoviciana along with perennial weeds like Cirsium arvense employ this strategy and accumulate high amounts of Se0 [PMID 19800657]. Se accumulation can help to protect plants against attacks by prairie dogs, insects, and fungi (see refs in [PMID 21628258]). Other plants, like Arabidopsis thaliana col generate seleno-compounds as well, but rather than storing them, they transform them into less toxic volatile compounds such as dimethyl selenide (DMSe) that can then be released from the plants [PMID 10759525]. This process is also called phytovolatilization [PMID 19656903]. While these strategies directly benefit the plants that employ them, they can also be put to use for the phytoremediation of seleniferous soils that contain dangerously high amounts of Se0. Numerous insights into endogenous seleno-compound metabolism in plants have been gained through efforts to engineer plants that show improved selenium phytoremediation abilities [PMID 15005814, 19800657, 19893365, 17445958, 10759525]. About this pathway Selenocysteine formation likely parallels the cysteine biosynthetic pathway in plants, and may use many of the same enzymes.The first step in cysteine biosynthesis involes a serine acetyltransferase (SAT). While there is definite evidence of enzymes capable of producing O-acetyl-L-serine in Arabidopsis and many other plant species, these enzymes have not yet been explicitly linked to selenium metabolism in planta. In fact, when SAT activity is compared across different Astragalus species that accumulate vastly different levels of selenium, no correlation is detected [PMID 15941393]. Selenocysteine formation is likely to be catalyzed by O-acetyl-L-serine (thiol) lyase (OAS-TL) enzymes and selenocysteine production in the presence of O-acteyl-serine has been measured in a number of plants including including Pisum sativum (pea), clover, and several Astralagus species. This activity could be competitively inhibited by sulfur, and conversely, cysteine biosynthesis could be competetively inhibited by selenium, arguing that these reactions are catalyzed by the same enzymes. Direct evidence for OAS-TL-based production of selenocysteine has only been demonstrated in the bacteria Paracoccus denitrificans to date [PMID 14692], but it is likely that plant OAS-TLs catalyze this reaction, too. L-selenocystathionine production probably depends on the activity of the cystathionine synthase enzymes that play a comparable role in sulfate metabolism. Over-expression of an Arabidopsis CGS1 enzyme in Brassica juncea appears to increase flux through this pathway and leads to higher levels of volatile selenium compound production [PMID 14618405]. Evidence for activity of the next enzyme in the pathway, β-(seleno)cystathionine lyase can be detected in plant extracts from several species including selenium non-accumulators, such as spinach (see L-cystathione β-lyase / β L-selenocystathionase ), pea and Se accumulators, such as Astragalus bisulcatus. As seen for many other enzymes in this pathway, it is active with both the sulfur and selenium analogs. The final step toward selenomethionine biosynthesis could be catalyzed by at least three different types of enzymes if the proteins involved in methionine biosynthesis II also participate in selenomethionine (Se-Met) metabolism. For instance, E.coli has both cobalamin-dependent (2.1.1.13) and cobalamin-independent enzymes (2.1.1.14) that can catalyze the formation of Se-Met [PMID 11078203]. No cobalamin-independent candidates have been found in Arabidopsis. On the other hand, it does have three cobalamin-independent methionine synthases (see 2.1.14) which could also potentially accept selenohomocysteine, but their role in seleno-amino acid biosynthesis has not yet been tested [PMID 15024005]. These seleno-amino acids can be misincorporated during protein synthesis. To prevent this, selenium accumulating or hyperaccumulating plants typically transform them into non-coding seleno-amino acids, such as Se-methylselenocysteine or other related compounds. Non-accumulating plants employ a different strategy and further metabolize these seleno-amino acids into the production of volatile compounds that can be released into the atmosphere [PMID 16307305].

Reaction steps:
1. L-serine + acetyl-CoA => O-acetyl-L-serine + coenzyme A (EC 2.3.1.30; SERINE-O-ACETTRAN-RXN)
   enzyme: serine O-acetyltransferase, encoded by Zm00040ab003230, Zm00040ab008690, Zm00040ab312020, Zm00040ab385310
2. O-acetyl-L-serine + hydrogen selenide => L-selenocysteine + acetate + H+ (EC 2.5.1.47; RXN-12726)
   enzyme: cysteine synthase, encoded by Zm00040ab009300, Zm00040ab034690, Zm00040ab043670, Zm00040ab089000, Zm00040ab094950, Zm00040ab135380, Zm00040ab160070, Zm00040ab355540, Zm00040ab400880, Zm00040ab401030, Zm00040ab401040, Zm00040ab401070, Zm00040ab401100
3. L-selenocysteine + O-phospho-L-homoserine => phosphate + L-selenocystathionine (EC 2.5.1; RXN-12728)
   no enzyme is linked to this step in the database
4. L-selenocystathionine + H2O => seleno-L-homocysteine + pyruvate + ammonium (EC 4.4.1.13; RXN-12729)
   no enzyme is linked to this step in the database
5. seleno-L-homocysteine + 5-methyltetrahydropteroyl tri-L-glutamate => L-selenomethionine + tetrahydropteroyl tri-L-glutamate (EC 2.1.1.14; RXN-12730)
   enzyme: 5-methyltetrahydropteroyltriglutamate--homocysteine S-methyltransferase, encoded by Zm00040ab034590, Zm00040ab056080, Zm00040ab232920

Genes (20): Zm00040ab003230, Zm00040ab008690, Zm00040ab312020, Zm00040ab385310, Zm00040ab009300, Zm00040ab034690, Zm00040ab043670, Zm00040ab089000, Zm00040ab094950, Zm00040ab135380, Zm00040ab160070, Zm00040ab355540, Zm00040ab400880, Zm00040ab401030, Zm00040ab401040, Zm00040ab401070, Zm00040ab401100, Zm00040ab034590, Zm00040ab056080, Zm00040ab232920
